A KEGG organism pathway
Organism: Aciduricibacillus chroicocephali (Prokaryotes > Bacteria > Bacilli > Aciduricibacillus)
Genes are placed on KEGG's reference pathway by orthology. The organism may not use every step.
Only part of this genome's gene assignments is listed here.

Reactions:
* 1-Acyl-sn-glycerol 3-phosphate => Phosphatidate. Phosphatidate + CoA <=> 1-Acyl-sn-glycerol 3-phosphate + Acyl-CoA (R02241, EC 2.3.1.51). Catalysed by 1-acyl-sn-glycerol-3-phosphate acyltransferase: QR721_07240.
* Glycerol => sn-Glycerol 3-phosphate. ATP + Glycerol <=> ADP + sn-Glycerol 3-phosphate (R00847, EC 2.7.1.30). Catalysed by glycerol kinase: glpK (QR721_10485).
* Acyl phosphate + sn-Glycerol 3-phosphate => 1-Acyl-sn-glycerol 3-phosphate. Acyl phosphate + sn-Glycerol 3-phosphate <=> 1-Acyl-sn-glycerol 3-phosphate + Orthophosphate (R12241, EC 2.3.1.275). Catalysed by acyl phosphate:glycerol-3-phosphate acyltransferase: plsY (QR721_06730).
* 1,2-Diacyl-sn-glycerol => Phosphatidate. ATP + 1,2-Diacyl-sn-glycerol <=> ADP + Phosphatidate (R02240, EC 2.7.1.107). Catalysed by diacylglycerol kinase (ATP): QR721_08005; diacylglycerol kinase (ATP): QR721_03545.
* Diglucosyldiacylglycerol => Glycerophosphoglycoglycerolipid. Phosphatidylglycerol + Diglucosyldiacylglycerol <=> 1,2-Diacyl-sn-glycerol + Glycerophosphoglycoglycerolipid (R05081, EC 2.7.8.20). Catalysed by lipoteichoic acid synthase: QR721_02160.
* alpha-Kojibiosyldiacylglycerol => Glycerophosphoglycoglycerolipid. Phosphatidylglycerol + alpha-Kojibiosyldiacylglycerol <=> 1,2-Diacyl-sn-glycerol + Glycerophosphoglycoglycerolipid (R10849, EC 2.7.8.20). Catalysed by lipoteichoic acid synthase: QR721_02160.
* D-Glyceraldehyde <=> D-Glycerate. D-Glyceraldehyde + NAD+ + H2O <=> D-Glycerate + NADH + H+ (R01752, EC 1.2.1.3). Catalysed by aldehyde dehydrogenase (NAD+): QR721_03195, QR721_06840.
* D-Glycerate => 2-Phospho-D-glycerate. D-Glycerate + ATP <=> 2-Phospho-D-glycerate + ADP (R08572, EC 2.7.1.165). Catalysed by glycerate 2-kinase: QR721_10335.
* Glycerol <=> D-Glyceraldehyde. Glycerol + NADP+ <=> D-Glyceraldehyde + NADPH + H+ (R01041, EC 1.1.1.2). Catalysed by alcohol dehydrogenase (NADP+): QR721_06875.
* Acyl-[acyl-carrier protein] => Acyl phosphate. Acyl-[acyl-carrier protein] + Orthophosphate <=> Acyl phosphate + Acyl-carrier protein (R12240, EC 2.3.1.274). Catalysed by phosphate acyltransferase: plsX (QR721_05850).

Name of this pathway: Glycerolipid metabolism - Aciduricibacillus chroicocephali
KEGG pathway achp00561
Class: Metabolism > Lipid metabolism
